Organism: Halomonas aestuarii. Proteins placed by automatic annotation (unreviewed entries).

Member: molybdopterin synthase (EC 2.8.1.12). Genes: BOX17_14540 (A0A1J0VJ75)
  2 [molybdopterin-synthase sulfur-carrier protein]-C-terminal-Gly-aminoethanethioate + cyclic pyranopterin phosphate + H2O = molybdopterin + 2 [molybdopterin-synthase sulfur-carrier protein]-C-terminal Gly-Gly + 2 H(+) [RHEA:26333]
Member: molybdopterin molybdotransferase (EC 2.10.1.1). Genes: BOX17_06950 (A0A1J0VF99), BOX17_14530 (A0A1J0VJ70), BOX17_15295 (A0A1J0VJH9)
  adenylyl-molybdopterin + molybdate = Mo-molybdopterin + AMP + H(+) [RHEA:35047]
Member: GTP 3',8-cyclase (EC 4.1.99.22). Genes: moaA (BOX17_14545, A0A1J0VJ51)
  GTP + AH2 + S-adenosyl-L-methionine = (8S)-3',8-cyclo-7,8-dihydroguanosine 5'-triphosphate + 5'-deoxyadenosine + L-methionine + A + H(+) [RHEA:49576]
Member: cyclic pyranopterin monophosphate synthase (EC 4.6.1.17). Genes: moaC (BOX17_14535, A0A1J0VJ72)
  (8S)-3',8-cyclo-7,8-dihydroguanosine 5'-triphosphate = cyclic pyranopterin phosphate + diphosphate [RHEA:49580]
Other members. Genes: BOX17_06955 (A0A1J0VFA8), BOX17_15300 (A0A1J0VJK6)

Pathway: molybdopterin biosynthesis (cofactor biosynthesis) in Halomonas aestuarii.
